O-Antigen nucleotide sugar biosynthesis - Roseomonas sp. FDAARGOS_362
KEGG pathway ros00541
Organism: Roseomonas sp. FDAARGOS_362 (Prokaryotes > Bacteria > Alphaproteobacteria > Roseomonas)
Genes are placed on KEGG's reference pathway by orthology. The organism may not use every step.
Class: Metabolism > Glycan biosynthesis and metabolism

dTDP-L-Rha biosynthesis, Glc-1P => dTDP-L-Rha (module M00793, complete in this genome)
1. D-Glucose 1-phosphate => dTDP-glucose. dTTP + D-Glucose 1-phosphate <=> Diphosphate + dTDP-glucose (R02328, EC 2.7.7.24). Catalysed by glucose-1-phosphate thymidylyltransferase: rfbA (CTJ15_18340), rfbA (CTJ15_03965).
2. dTDP-glucose => dTDP-4-oxo-6-deoxy-D-glucose. dTDP-glucose <=> dTDP-4-oxo-6-deoxy-D-glucose + H2O (R06513, EC 4.2.1.46). Catalysed by dTDP-glucose 4,6-dehydratase: rfbB (CTJ15_18335), rfbB (CTJ15_03980).
3. dTDP-4-oxo-6-deoxy-D-glucose <=> dTDP-4-dehydro-beta-L-rhamnose (R06514, EC 5.1.3.13). Catalysed by dTDP-4-dehydrorhamnose 3,5-epimerase: rfbC (CTJ15_03975), CTJ15_17310.
4. dTDP-4-dehydro-beta-L-rhamnose => dTDP-L-rhamnose. dTDP-L-rhamnose + NADP+ <=> dTDP-4-dehydro-beta-L-rhamnose + NADPH + H+ (R02777, EC 1.1.1.133). Catalysed by dTDP-4-dehydrorhamnose reductase: rfbD (CTJ15_03970).

GDP-D-Rha4N biosynthesis, Fru-6P => GDP-D-Rha4N (module M01006, complete in this genome)
1. D-Fructose 6-phosphate => D-Mannose 6-phosphate. D-Mannose 6-phosphate <=> D-Fructose 6-phosphate (R00772, EC 5.3.1.8). Catalysed by mannose-1-phosphate guanylyltransferase / mannose-6-phosphate isomerase: CTJ15_06395.
2. D-Mannose 6-phosphate <=> D-Mannose 1-phosphate (R01818, EC 5.4.2.8). Catalysed by phosphomannomutase: CTJ15_11865.
3. D-Mannose 1-phosphate <=> GDP-mannose. GTP + D-Mannose 1-phosphate <=> Diphosphate + GDP-mannose (R00885, EC 2.7.7.13). Catalysed by mannose-1-phosphate guanylyltransferase / mannose-6-phosphate isomerase: CTJ15_06395.
4. GDP-mannose => GDP-4-dehydro-6-deoxy-D-mannose. GDP-mannose <=> GDP-4-dehydro-6-deoxy-D-mannose + H2O (R00888, EC 4.2.1.47). Catalysed by GDPmannose 4,6-dehydratase: gmd (CTJ15_19570).
5. GDP-4-dehydro-6-deoxy-D-mannose => GDP-4-amino-4,6-dideoxy-alpha-D-mannose. GDP-4-amino-4,6-dideoxy-alpha-D-mannose + 2-Oxoglutarate <=> GDP-4-dehydro-6-deoxy-D-mannose + L-Glutamate (R10460, EC 2.6.1.102). Catalysed by perosamine synthetase: CTJ15_00450.

GDP-D-Rha biosynthesis, GDP-Man => GDP-D-Rha (module M01018, complete in this genome)
1. GDP-mannose => GDP-4-dehydro-6-deoxy-D-mannose. Reaction R00888 (gmd), as in step 4 of module M01006.
2. GDP-4-dehydro-6-deoxy-D-mannose => GDP-6-deoxy-D-mannose. GDP-6-deoxy-D-mannose + NAD+ <=> GDP-4-dehydro-6-deoxy-D-mannose + NADH + H+ (R03397, EC 1.1.1.281). Catalysed by GDP-4-dehydro-6-deoxy-D-mannose reductase: CTJ15_19565. Alternatively: GDP-6-deoxy-D-mannose + NADP+ <=> GDP-4-dehydro-6-deoxy-D-mannose + NADPH + H+ (R03399, EC 1.1.1.281). Catalysed by GDP-4-dehydro-6-deoxy-D-mannose reductase: CTJ15_19565.

Further reactions
  UDP-glucose => UDP-glucuronate. UDP-glucose + H2O + 2 NAD+ <=> UDP-glucuronate + 2 NADH + 2 H+ (R00286, EC 1.1.1.22). Catalysed by UDPglucose 6-dehydrogenase: CTJ15_11860.
  D-Glucose 1-phosphate <=> CDP-glucose. CTP + D-Glucose 1-phosphate <=> Diphosphate + CDP-glucose (R00956, EC 2.7.7.33). Catalysed by glucose-1-phosphate cytidylyltransferase: rfbF (CTJ15_16060).
  CDP-3,6-dideoxy-D-glucose <=> CDP-3,6-dideoxy-D-mannose (R04266, EC 5.1.3.10). Catalysed by CDP-paratose 2-epimerase: CTJ15_01330.
  UDP-N-acetyl-alpha-D-glucosamine => UDP-N-acetyl-2-amino-2-deoxy-D-glucuronate. UDP-N-acetyl-alpha-D-glucosamine + 2 NAD+ + H2O <=> UDP-N-acetyl-2-amino-2-deoxy-D-glucuronate + 2 NADH + 2 H+ (R00421, EC 1.1.1.136). Catalysed by UDP-N-acetyl-D-glucosamine dehydrogenase: CTJ15_20650.
  UDP-N-acetyl-alpha-D-glucosamine <=> UDP-N-acetyl-D-mannosamine (R00420, EC 5.1.3.14). Catalysed by UDP-N-acetylglucosamine 2-epimerase (non-hydrolysing): CTJ15_20665.
  D-Glucose 1-phosphate <=> UDP-glucose. UTP + D-Glucose 1-phosphate <=> Diphosphate + UDP-glucose (R00289, EC 2.7.7.9). Catalysed by UTP--glucose-1-phosphate uridylyltransferase: galU (CTJ15_11855).
  N-Acetyl-alpha-D-glucosamine 1-phosphate => UDP-N-acetyl-alpha-D-glucosamine. UTP + N-Acetyl-alpha-D-glucosamine 1-phosphate <=> Diphosphate + UDP-N-acetyl-alpha-D-glucosamine (R00416, EC 2.7.7.23). Catalysed by bifunctional UDP-N-acetylglucosamine pyrophosphorylase / glucosamine-1-phosphate N-acetyltransferase: glmU (CTJ15_04810).

Other genes on the map
  galE (CTJ15_03900): UDP-glucose 4-epimerase GalE [K01784; EC 5.1.3.2]
  galE (CTJ15_17100): UDP-glucose 4-epimerase GalE [K01784; EC 5.1.3.2]
  galE (CTJ15_04305): UDP-glucose 4-epimerase GalE [K01784; EC 5.1.3.2]
  CTJ15_12030: NAD-dependent epimerase [K01784; EC 5.1.3.2]
  CTJ15_12555: NAD-dependent dehydratase [K01784; EC 5.1.3.2]
  CTJ15_03800: nucleoside-diphosphate sugar epimerase [K01784; EC 5.1.3.2]
  CTJ15_17590: UDP-glucuronate 5-epimerase [K08679; EC 5.1.3.6]

Modules complete in this genome
  dTDP-L-Rha biosynthesis, Glc-1P => dTDP-L-Rha (M00793)
  GDP-D-Rha4N biosynthesis, Fru-6P => GDP-D-Rha4N (M01006)
  GDP-D-Rha biosynthesis, GDP-Man => GDP-D-Rha (M01018)
